adenosine ribonucleotides de novo biosynthesis

Organism: Solanum tuberosum
Source: PotatoCyc table of 20230103 (computationally predicted pathway/genome database)

Reaction steps:
1. L-aspartate + IMP + GTP => adenylosuccinate + phosphate + GDP + 2 H+ (EC 6.3.4.4; ADENYLOSUCCINATE-SYNTHASE-RXN)
   enzyme: adenylosuccinate synthetase, encoded by Soltu.DM.01G052120, Soltu.DM.02G025380, Soltu.DM.10G027090
2. adenylosuccinate => AMP + fumarate (EC 4.3.2.2; AMPSYN-RXN)
   enzyme: adenylosuccinate lyase, encoded by Soltu.DM.07G001760
3. ATP + AMP <=> 2 ADP (EC 2.7.4.3; ADENYL-KIN-RXN)
   enzyme: adenylate kinase, encoded by Soltu.DM.01G038610, Soltu.DM.02G034070, Soltu.DM.03G000100, Soltu.DM.03G024600, Soltu.DM.04G018990, Soltu.DM.04G019010, Soltu.DM.04G024220, Soltu.DM.05G011440, Soltu.DM.06G020210, Soltu.DM.06G030690, Soltu.DM.09G006670, Soltu.DM.10G015220, Soltu.DM.10G015500, Soltu.DM.11G012140, Soltu.DM.11G015320, Soltu.DM.11G025540, Soltu.DM.12G027760

Genes (21): Soltu.DM.01G052120, Soltu.DM.02G025380, Soltu.DM.10G027090, Soltu.DM.07G001760, Soltu.DM.01G038610, Soltu.DM.02G034070, Soltu.DM.03G000100, Soltu.DM.03G024600, Soltu.DM.04G018990, Soltu.DM.04G019010, Soltu.DM.04G024220, Soltu.DM.05G011440, Soltu.DM.06G020210, Soltu.DM.06G030690, Soltu.DM.09G006670, Soltu.DM.10G015220, Soltu.DM.10G015500, Soltu.DM.11G012140, Soltu.DM.11G015320, Soltu.DM.11G025540, Soltu.DM.12G027760

Identifier: PWY-7219
Pathway class: Purine Riboucleotide De Novo Biosynthesis
Part of: superpathway of purine nucleotides de novo biosynthesis I
Linked pathways: IMP -> Inosine-5'-phosphate Biosynthesis; L-aspartate -> L-aspartate biosynthesis; ADP -> ATP biosynthesis -> adenosine deoxyribonucleotides de novo biosynthesis I
Evidence in the reference record: experimental

Summary (from the reference record of this pathway):
The first purine nucleotide that is synthesized de novo is IMP (IMP). IMP is converted to adenylo-succinate by the enzyme adenylosuccinate synthetase, and the later is converted to the first adenosine nucleotide, AMP (AMP), by the action of adenylosuccinate lyase. AMP is phosphorylated to ADP and subsequently to ATP. The first reaction is catalyzed by adenylate kinase. Reactions that convert ADP to ATP are numerous and found in multiple pathways, including fueling pathways such as anaerobic respiration, TCA-cycle based aerobic respiration, fermentation, and glycolysis. However, a major source for this conversion is the ATP synthase complex, which is membrane bound and utilizes the proton gradient across membranes to phosphorylate ADP. This is the reaction depicted in this pathway. ADP can also be converted to the deoxy form. In bacterial systems genetic studies indicate that the majority of de novo purine biosynthetic genes are unlinked but may act as a single unit of regulation controlled by the `purR' repressor protein [PMID 2404765].
